One subsystem of EMBL GEMs Sanguibacteroides justesenii OUH 308042, a genome-scale metabolic model of Sanguibacteroides justesenii OUH 308042: 15 reactions and 19 genes.
The model file names no subsystems; reactions are grouped by the subsystem or pathway that their identifiers have in BiGG, VMH, KEGG or MetaCyc, so a group may be only a fragment of its pathway.

1. Enolase, EC 4.2.1.11
   D-Glycerate 2-phosphate <=> H2O + Phosphoenolpyruvate  (cytosol)
   Genes: WP_041503050.1

2. Pyruvate kinase, EC 2.7.1.40
   ADP + H+ + Phosphoenolpyruvate => ATP + Pyruvate  (cytosol)
   Genes: WP_041504813.1

3. L-lactate dehydrogenase, EC 1.1.1.27
   L-Lactate + NAD+ <=> H+ + NADH + Pyruvate  (cytosol)

4. Hexokinase (D-glucose:ATP), EC 2.7.1.2
   ATP + D-Glucose => ADP + D-Glucose 6-phosphate + H+  (cytosol)
   Genes: WP_041505099.1

5. Glucose-6-phosphate isomerase, EC 5.3.1.9
   D-Glucose 6-phosphate <=> D-Fructose 6-phosphate  (cytosol)
   Genes: WP_041504973.1

6. Phosphofructokinase, EC 2.7.1.11
   ATP + D-Fructose 6-phosphate => ADP + D-Fructose 1,6-bisphosphate + H+  (cytosol)
   Genes: WP_041502457.1 or WP_041504709.1

7. Fructose-bisphosphate aldolase, EC 4.1.2.13
   D-Fructose 1,6-bisphosphate <=> Dihydroxyacetone phosphate + Glyceraldehyde 3-phosphate  (cytosol)
   Genes: WP_041502557.1 or WP_041503555.1

8. Triose-phosphate isomerase, EC 5.3.1.1
   Dihydroxyacetone phosphate <=> Glyceraldehyde 3-phosphate  (cytosol)
   Genes: WP_041503949.1 or WP_041505199.1

9. Glyceraldehyde-3-phosphate dehydrogenase, EC 1.2.1.59
   Glyceraldehyde 3-phosphate + NAD+ + Phosphate <=> 3-Phospho-D-glyceroyl phosphate + H+ + NADH  (cytosol)
   Genes: WP_041502144.1

10. Phosphoglycerate kinase, EC 2.7.2.3
   3-Phospho-D-glycerate + ATP <=> 3-Phospho-D-glyceroyl phosphate + ADP  (cytosol)
   Genes: WP_041505199.1

11. Fructose-bisphosphatase, EC 3.1.3.11
   D-Fructose 1,6-bisphosphate + H2O => D-Fructose 6-phosphate + Phosphate  (cytosol)
   Genes: WP_041503499.1

12. Phosphoglycerate mutase, EC 5.4.2.12
   D-Glycerate 2-phosphate <=> 3-Phospho-D-glycerate  (cytosol)
   Genes: WP_041503569.1 or WP_041503618.1 or WP_041504501.1 or WP_041505508.1

13. Glycogen phosphorylase
   Glycogen + Phosphate => D-Glucose 1-phosphate  (cytosol)
   Genes: WP_041505598.1 or WP_041505599.1

14. Glucose-1-phosphate adenylyltransferase, EC 2.7.7.27
   ATP + D-Glucose 1-phosphate + H+ => ADPglucose + Diphosphate  (cytosol)

15. Glycogen synthase (ADPGlc), EC 2.4.1.21
   ADPglucose => ADP + Glycogen + H+  (cytosol)
   Genes: WP_041504652.1

Subsystem: Glycolysis / Gluconeogenesis